A KEGG organism pathway
Organism: Mycolicibacillus parakoreensis (Prokaryotes > Bacteria > Actinomycetota > Mycolicibacillus)
The steps and any description are KEGG's general ones. This genome's genes are matched to them by orthology.
Only part of this genome's gene assignments is listed here.

## Reactions
  L-4-Hydroxyphenylglycine + L-Arginine + L-Serine => Nocardicin G. 5 ATP + 3 L-4-Hydroxyphenylglycine + L-Arginine + L-Serine + H2O <=> 5 AMP + 5 Diphosphate + Nocardicin G + L-4-Hydroxyphenylglycyl-L-arginine (R10880). Catalysed by MbtH protein: MIU77_06240.
  L-Aspartate => 4-Phospho-L-aspartate. ATP + L-Aspartate <=> ADP + 4-Phospho-L-aspartate (R00480, EC 2.7.2.4). Catalysed by aspartate kinase: MIU77_00630.
  Sulfate => Adenylyl sulfate. ATP + Sulfate <=> Diphosphate + Adenylyl sulfate (R00529, EC 2.7.7.4). Catalysed by bifunctional enzyme CysN/CysC: cysC (MIU77_04970); sulfate adenylyltransferase subunit 2: cysD (MIU77_04965).

## Other genes on the map
  MIU77_00625: aspartate-semialdehyde dehydrogenase [K00133; EC 1.2.1.11]

Name of this pathway: Monobactam biosynthesis - Mycolicibacillus parakoreensis
KEGG pathway mpak00261
Class: Metabolism > Biosynthesis of other secondary metabolites

Monobactams are beta-lactam antibiotics containing a monocyclic beta-lactam nucleus, which is structurally different from penicillin and cephalosporin core structures with another fused ring. This diagram shows biosynthesis of nocardicin A, a naturally occurring monobactam, via the pentapeptide formed by condensation of L-4-hydroxyphenylglycine (L-pHPG), L-arginine and L-serine. Other naturally occurring monobactams are also shown but the biosynthetic pathway is not yet fully characterized. Sulfazecin and other 3-aminomonobactamic acid derivatives are derived from serine or threonine, and tabtoxinine-beta-lactam is a phytotoxin. Aztreonam, a synthetic monobactam originally isolated as SQ 26,180 from Chromobacterium violaceum, is the first clinically used monobactam.
